A KEGG organism pathway
Organism: Planococcus halocryophilus (Prokaryotes > Bacteria > Bacilli > Planococcus)
Genes are placed on KEGG's reference pathway by orthology. The organism may not use every step.

## Interactions and regulation (reference wiring, genes placed by orthology)
  Key: -> activation, -| inhibition, => induced expression, =| repressed expression, --- binding, -+- dissociation, ..> indirect effect, -/- lost interaction, ... state change.
  BBI08_04360 [ptsI] -> BBI08_04355 [ptsH]/BBI08_12070 [ptsH]/BBI08_15520 [ptsH] (phosphorylation)
  BBI08_04355 [ptsH]/BBI08_12070 [ptsH]/BBI08_15520 [ptsH] -> BBI08_15500 [nagE]; BBI08_11335 [malX]; BBI08_11265 [bglF]; BBI08_04500 [cmtB]/BBI08_04505 [mtlA]/BBI08_12145 [mtlA]; the complex of BBI08_16470 [ulaA] + BBI08_16465 [ulaB]; BBI08_12120 [ptsG] (phosphorylation)
  BBI08_12120 [ptsG] is linked to D-Glucose 6-phosphate (relation type not given)
  BBI08_15500 [nagE] is linked to N-Acetyl-D-glucosamine 6-phosphate (relation type not given)
  BBI08_11335 [malX] is linked to Maltose 6'-phosphate/D-Glucose 6-phosphate (relation type not given)
  BBI08_11265 [bglF] is linked to Arbutin 6-phosphate/Salicin 6-phosphate (relation type not given)
  BBI08_04500 [cmtB]/BBI08_04505 [mtlA]/BBI08_12145 [mtlA] is linked to D-Mannitol 1-phosphate (relation type not given)
  The complex of BBI08_16470 [ulaA] + BBI08_16465 [ulaB] is linked to L-Ascorbate 6-phosphate (relation type not given)
  BBI08_04355 [ptsH]/BBI08_12070 [ptsH]/BBI08_15520 [ptsH] -> BBI08_04340 [fruA] (phosphorylation)
  BBI08_04345 [fruK] is linked to beta-D-Fructose 1,6-bisphosphate (relation type not given)
  N-Acetyl-D-glucosamine is linked to BBI08_15500 [nagE] (relation type not given)
  Maltose/D-Glucose is linked to BBI08_11335 [malX] (relation type not given)
  D-Glucose/D-Glucoside is linked to BBI08_12120 [ptsG] (relation type not given)
  Arbutin/Salicin is linked to BBI08_11265 [bglF] (relation type not given)
  Mannitol is linked to BBI08_04500 [cmtB]/BBI08_04505 [mtlA]/BBI08_12145 [mtlA] (relation type not given)
  Ascorbate is linked to the complex of BBI08_16470 [ulaA] + BBI08_16465 [ulaB] (relation type not given)

## Genes
  BBI08_04360: phosphoenolpyruvate--protein phosphotransferase [K08483; EC 2.7.3.9]
  BBI08_04355: phosphocarrier protein HPr [K02784]
  BBI08_12070: phosphocarrier HPr family protein [K02784]
  BBI08_15520: phosphocarrier protein HPr [K02784]
  BBI08_12120: PTS glucose transporter subunit IICBA [K20118; EC 2.7.1.199]
  BBI08_15500: PTS N-acetyl glucosamine transporter subunit IIABC [K02804; EC 2.7.1.193]
  BBI08_11335: PTS glucose transporter subunit IIB [K02791; EC 2.7.1.199, 2.7.1.208]
  BBI08_11265: PTS beta-glucoside transporter subunit EIIBCA [K02757; EC 2.7.1.-]
  BBI08_04500: PTS mannitol transporter subunit IIA [K02798; EC 2.7.1.197]
  BBI08_04505: PTS mannitol transporter subunit IIBC [K02800; EC 2.7.1.197]
  BBI08_12145: PTS mannitol transporter subunit IICBA [K02800; EC 2.7.1.197]
  BBI08_16465: PTS lactose transporter subunit IIB [K02822; EC 2.7.1.194]
  BBI08_16470: PTS ascorbate transporter subunit IIC [K03475]
  BBI08_04340: PTS fructose transporter subunit IIA [K02770; EC 2.7.1.202]
  BBI08_04345: 1-phosphofructokinase [K00882; EC 2.7.1.56]

Name of this pathway: Phosphotransferase system (PTS) - Planococcus halocryophilus
KEGG pathway phc02060
Class: Environmental Information Processing > Membrane transport
